Cytoskeleton organisation > plastid movement > actin stability co-factor (PMIR)
Citrus clementina, MapMan bin assignment (PLAZA 5.0)

Identifier: 20.5.5
Parent bin: Cytoskeleton organisation > plastid movement

Genes assigned to this bin (2):
- LOC18049673 (protein PLASTID MOVEMENT IMPAIRED 1-RELATED 1)
- LOC18055750 (protein PLASTID MOVEMENT IMPAIRED 1-RELATED 2)
